Pathway: Pyruvate metabolism - Geosporobacter ferrireducens
KEGG pathway gfe00620
Organism: Geosporobacter ferrireducens (Prokaryotes > Bacteria > Clostridia > Geosporobacter)
Derived from the reference map by orthology, which does not show that the pathway is active here.
Class: Metabolism > Carbohydrate metabolism

[Pyruvate oxidation, pyruvate => acetyl-CoA (module M00307, complete in this genome)]
(1) Pyruvate + Thiamin diphosphate => 2-(alpha-Hydroxyethyl)thiamine diphosphate. Pyruvate + Thiamin diphosphate <=> 2-(alpha-Hydroxyethyl)thiamine diphosphate + CO2 (R00014, EC 1.2.4.1). Catalysed by pyruvate dehydrogenase E1 component subunit alpha: Gferi_16630; pyruvate dehydrogenase E1 component subunit beta: Gferi_16635.
(2) 2-(alpha-Hydroxyethyl)thiamine diphosphate + Enzyme N6-(lipoyl)lysine <=> [Dihydrolipoyllysine-residue acetyltransferase] S-acetyldihydrolipoyllysine + Thiamin diphosphate (R03270, EC 1.2.4.1). Catalysed by pyruvate dehydrogenase E1 component subunit alpha: Gferi_16630; pyruvate dehydrogenase E1 component subunit beta: Gferi_16635.
(3) [Dihydrolipoyllysine-residue acetyltransferase] S-acetyldihydrolipoyllysine <=> Acetyl-CoA + Enzyme N6-(dihydrolipoyl)lysine. Acetyl-CoA + Enzyme N6-(dihydrolipoyl)lysine <=> CoA + [Dihydrolipoyllysine-residue acetyltransferase] S-acetyldihydrolipoyllysine (R02569, EC 2.3.1.12). Catalysed by pyruvate dehydrogenase E2 component (dihydrolipoyllysine-residue acetyltransferase): Gferi_16640, Gferi_17220, Gferi_24895.
- Alternative to steps 1-3: Pyruvate => Acetyl-CoA. Pyruvate + CoA + NAD+ <=> Acetyl-CoA + CO2 + NADH + H+ (R00209, EC 1.2.1.104). Catalysed by pyruvate dehydrogenase E1 component subunit alpha: Gferi_16630; pyruvate dehydrogenase E1 component subunit beta: Gferi_16635; dihydrolipoyl dehydrogenase: Gferi_06340, Gferi_09290, Gferi_16645, Gferi_17225, Gferi_24900; pyruvate dehydrogenase E2 component (dihydrolipoyllysine-residue acetyltransferase): Gferi_16640, Gferi_17220, Gferi_24895. Alternatively: 2 Reduced ferredoxin + Acetyl-CoA + CO2 + 2 H+ <=> 2 Oxidized ferredoxin + Pyruvate + CoA (R01196, EC 1.2.7.1, 1.2.7.11). Catalysed by pyruvate ferredoxin oxidoreductase alpha subunit: porA (Gferi_12280); pyruvate ferredoxin oxidoreductase beta subunit: Gferi_12275; pyruvate ferredoxin oxidoreductase delta subunit: Gferi_12285; pyruvate ferredoxin oxidoreductase gamma subunit: Gferi_12290; 2-oxoglutarate/2-oxoacid ferredoxin oxidoreductase subunit alpha: Gferi_00070, Gferi_09095, Gferi_18830; 2-oxoglutarate/2-oxoacid ferredoxin oxidoreductase subunit beta: Gferi_00065, Gferi_09100, Gferi_18835; pyruvate-ferredoxin/flavodoxin oxidoreductase: Gferi_13140, Gferi_25520. Alternatively: Pyruvate + CoA + Oxidized flavodoxin <=> Acetyl-CoA + CO2 + Reduced flavodoxin (R10866, EC 1.2.8.1). Catalysed by pyruvate-ferredoxin/flavodoxin oxidoreductase: Gferi_13140, Gferi_25520.
(4) Enzyme N6-(dihydrolipoyl)lysine <=> Enzyme N6-(lipoyl)lysine. Enzyme N6-(dihydrolipoyl)lysine + NAD+ <=> Enzyme N6-(lipoyl)lysine + NADH + H+ (R07618, EC 1.8.1.4). Catalysed by dihydrolipoyl dehydrogenase: Gferi_06340, Gferi_09290, Gferi_16645, Gferi_17225, Gferi_24900.

[Phosphate acetyltransferase-acetate kinase pathway, acetyl-CoA => acetate (module M00579, complete in this genome)]
(1) Acetyl-CoA <=> Acetyl phosphate. Acetyl-CoA + Orthophosphate <=> CoA + Acetyl phosphate (R00230, EC 2.3.1.8). Catalysed by phosphate acetyltransferase: Gferi_08235; putative phosphotransacetylase: Gferi_02050, Gferi_15895, Gferi_18320, Gferi_26050.
(2) Acetyl phosphate <=> Acetate. ATP + Acetate <=> ADP + Acetyl phosphate (R00315, EC 2.7.2.1). Catalysed by acetate kinase: Gferi_01605.

[Further reactions]
- Pyruvate <=> Phosphoenolpyruvate. ATP + Pyruvate + Orthophosphate <=> AMP + Phosphoenolpyruvate + Diphosphate (R00206, EC 2.7.9.1). Catalysed by pyruvate, orthophosphate dikinase: Gferi_02210.
- Phosphoenolpyruvate => Pyruvate. ATP + Pyruvate <=> ADP + Phosphoenolpyruvate (R00200, EC 2.7.1.40). Catalysed by pyruvate kinase: Gferi_20955.
- Acetyl-CoA + Formate <=> Pyruvate. Acetyl-CoA + Formate <=> CoA + Pyruvate (R00212, EC 2.3.1.54). Catalysed by formate C-acetyltransferase: Gferi_23250.
- Acetyl-CoA => Acetoacetyl-CoA. 2 Acetyl-CoA <=> CoA + Acetoacetyl-CoA (R00238, EC 2.3.1.9). Catalysed by acetyl-CoA C-acetyltransferase: Gferi_08250, Gferi_10190, Gferi_11155, Gferi_11720.
- Acetyl-CoA => (R)-2-Hydroxybutane-1,2,4-tricarboxylate. Acetyl-CoA + H2O + 2-Oxoglutarate <=> (R)-2-Hydroxybutane-1,2,4-tricarboxylate + CoA (R00271, EC 2.3.3.14). Catalysed by homocitrate synthase NifV: Gferi_18755.
- (S)-Malate <=> Pyruvate. (S)-Malate + NAD+ <=> Pyruvate + CO2 + NADH + H+ (R00214, EC 1.1.1.38). Catalysed by malate dehydrogenase (oxaloacetate-decarboxylating): Gferi_25285.
- Pyruvate => Oxaloacetate. ATP + Pyruvate + HCO3- <=> ADP + Orthophosphate + Oxaloacetate (R00344, EC 6.4.1.1). Catalysed by pyruvate carboxylase: Gferi_17635.
- Acetate <=> Acetyl-CoA. Succinyl-CoA + Acetate <=> Acetyl-CoA + Succinate (R10343, EC 2.8.3.18). Catalysed by succinyl-CoA:acetate CoA-transferase: Gferi_16865.
- Acetyl-CoA <=> Acetate. Acetyl-CoA + Propanoate <=> Acetate + Propanoyl-CoA (R00928, EC 2.8.3.1). Catalysed by propionate CoA-transferase: Gferi_09555, Gferi_11735.
- Acetyl-CoA => alpha-Isopropylmalate. alpha-Isopropylmalate + CoA <=> Acetyl-CoA + 3-Methyl-2-oxobutanoic acid + H2O (R01213, EC 2.3.3.13). Catalysed by 2-isopropylmalate synthase: Gferi_15730.
- (R)-Lactate => Pyruvate. (R)-Lactate + 2 Ferricytochrome c <=> Pyruvate + 2 Ferrocytochrome c + 2 H+ (R00197, EC 1.1.2.4). Catalysed by D-lactate dehydrogenase (cytochrome): Gferi_04590.
- (R)-Lactate => Pyruvate. (R)-Lactate + 2 NAD+ + 2 Reduced ferredoxin <=> Pyruvate + 2 NADH + 2 Oxidized ferredoxin (R13049, EC 1.1.1.436). Catalysed by lactate dehydrogenase (NAD+,ferredoxin) subunit LctD: Gferi_16040; lactate dehydrogenase (NAD+,ferredoxin) subunit LctC: Gferi_04580, Gferi_16035; lactate dehydrogenase (NAD+,ferredoxin) subunit LctB: Gferi_16030.
- Phosphoenolpyruvate => Pyruvate. Nucleoside triphosphate + Pyruvate <=> NDP + Phosphoenolpyruvate (R02320, EC 2.7.1.40). Catalysed by pyruvate kinase: Gferi_20955.
- Oxaloacetate => Pyruvate. Oxaloacetate + 2 Sodium cation <=> Pyruvate + CO2 + 2 Sodium cation (R12212, EC 7.2.4.2). Catalysed by oxaloacetate decarboxylase (Na+ extruding) subunit alpha: Gferi_00090, Gferi_16295, Gferi_25160; carboxybiotin decarboxylase: Gferi_08050, Gferi_16905.
- (S)-Malate <=> Fumarate. (S)-Malate <=> Fumarate + H2O (R01082, EC 4.2.1.2). Catalysed by fumarate hydratase subunit alpha: Gferi_16850; fumarate hydratase subunit beta: Gferi_16855.
- (S)-Lactate <=> (R)-Lactate (R01450, EC 5.1.2.1). Catalysed by lactate racemase: Gferi_15480, Gferi_16545, Gferi_25290.
- (S)-Lactate => Pyruvate. (S)-Lactate + 2 NAD+ + 2 Reduced ferredoxin <=> Pyruvate + 2 NADH + 2 Oxidized ferredoxin (R13050, EC 1.1.1.436). Catalysed by lactate dehydrogenase (NAD+,ferredoxin) subunit LctD: Gferi_16040; lactate dehydrogenase (NAD+,ferredoxin) subunit LctC: Gferi_04580, Gferi_16035; lactate dehydrogenase (NAD+,ferredoxin) subunit LctB: Gferi_16030.
- Acetaldehyde <=> Acetyl-CoA. Acetaldehyde + CoA + NAD+ <=> Acetyl-CoA + NADH + H+ (R00228, EC 1.2.1.10). Catalysed by acetaldehyde dehydrogenase (acetylating): Gferi_15880; acetaldehyde dehydrogenase: Gferi_17970.
- Acetaldehyde <=> Acetate. Acetaldehyde + NAD+ + H2O <=> Acetate + NADH + H+ (R00710, EC 1.2.1.3). Catalysed by aldehyde dehydrogenase (NAD+): Gferi_21445.
- Ethanol <=> Acetaldehyde. Ethanol + NAD+ <=> Acetaldehyde + NADH + H+ (R00754, EC 1.1.1.1). Catalysed by alcohol dehydrogenase: Gferi_14840.
- (R)-S-Lactoylglutathione => (R)-Lactate. (R)-S-Lactoylglutathione + H2O <=> Glutathione + (R)-Lactate (R01736, EC 3.1.2.6). Catalysed by hydroxyacylglutathione hydrolase: Gferi_04455, Gferi_26675.
- (R)-S-Lactoylglutathione <=> Methylglyoxal. (R)-S-Lactoylglutathione <=> Glutathione + Methylglyoxal (R02530, EC 4.4.1.5). Catalysed by lactoylglutathione lyase: Gferi_07065, Gferi_08350, Gferi_21910.

[Other genes on the map]
- Gferi_16150: hydrolase [K29029; EC 5.3.2.2]

[Compounds on the reference map, across all species]
Pyruvate; Acetyl-CoA; Acetate; Oxaloacetate; Succinate; Formate; Thiamin diphosphate; Phosphoenolpyruvate; Malonyl-CoA; Acetaldehyde; Fumarate; (S)-Malate; (S)-Lactate; Acetyl phosphate; (R)-Lactate; Acetoacetyl-CoA; (S)-Lactaldehyde; Ethanol; Methylglyoxal; (R)-Lactaldehyde; (R)-2-Hydroxybutane-1,2,4-tricarboxylate; (R)-2-Ethylmalate; alpha-Isopropylmalate; Acetylenedicarboxylate; (R)-S-Lactoylglutathione; 2-Hydroxyethylenedicarboxylate; 2-(alpha-Hydroxyethyl)thiamine diphosphate; Acetyl adenylate; 2-Propylmalate; Enzyme N6-(lipoyl)lysine; Enzyme N6-(dihydrolipoyl)lysine; [Dihydrolipoyllysine-residue acetyltransferase] S-acetyldihydrolipoyllysine

[Modules complete in this genome]
- Phosphate acetyltransferase-acetate kinase pathway, acetyl-CoA => acetate (M00579)
- Pyruvate oxidation, pyruvate => acetyl-CoA (M00307)

[Related pathways]
- Glycolysis / Gluconeogenesis; Citrate cycle (TCA cycle); Fatty acid biosynthesis; Alanine, aspartate and glutamate metabolism; Glycine, serine and threonine metabolism; Valine, leucine and isoleucine biosynthesis; Lysine biosynthesis; Glyoxylate and dicarboxylate metabolism; Propanoate metabolism; Butanoate metabolism; Nicotinate and nicotinamide metabolism
